Pathway: Glyoxylate and dicarboxylate metabolism - Flaviflexus salsibiostraticola
KEGG pathway fsl00630
Organism: Flaviflexus salsibiostraticola (Prokaryotes > Bacteria > Actinomycetota > Flaviflexus)
Projected from a reference pathway through KEGG orthologs, so not all of it need apply to this organism.
Class: Metabolism > Carbohydrate metabolism

[Glyoxylate cycle (module M00012, partly present)]
(1) Acetyl-CoA + Oxaloacetate <=> Citrate. Citrate + CoA <=> Acetyl-CoA + H2O + Oxaloacetate (R00351, EC 2.3.3.1). Catalysed by citrate synthase: EJO69_08095.
(2) Citrate <=> cis-Aconitate. Citrate <=> cis-Aconitate + H2O (R01325, EC 4.2.1.3). Catalysed by aconitate hydratase: acnA (EJO69_01450).
(3) cis-Aconitate <=> Isocitrate. Isocitrate <=> cis-Aconitate + H2O (R01900, EC 4.2.1.3). Catalysed by aconitate hydratase: acnA.
(4) Isocitrate => Glyoxylate. Reaction R00479. No gene is listed for this step.
(5) Acetyl-CoA + Glyoxylate => (S)-Malate. Reaction R00472 or R00473 then R10612. No gene is listed for this step.
(6) (S)-Malate <=> Oxaloacetate. (S)-Malate + NAD+ <=> Oxaloacetate + NADH + H+ (R00342, EC 1.1.1.37). Catalysed by malate dehydrogenase: EJO69_04620.

[Further reactions]
  Acetyl-CoA => Acetoacetyl-CoA. 2 Acetyl-CoA <=> CoA + Acetoacetyl-CoA (R00238, EC 2.3.1.9). Catalysed by acetyl-CoA C-acetyltransferase: EJO69_08555.
  Propanoyl-CoA => (S)-Methylmalonyl-CoA. ATP + Propanoyl-CoA + HCO3- <=> ADP + Orthophosphate + (S)-Methylmalonyl-CoA (R01859, EC 6.4.1.3). Catalysed by propionyl-CoA carboxylase beta subunit: EJO69_07565; acetyl-CoA/propionyl-CoA/long-chain acyl-CoA carboxylase, biotin carboxylase, biotin carboxyl carrier protein: EJO69_07560.
  D-Ribulose 1,5-bisphosphate => 2-Phosphoglycolate + 3-Phospho-D-glycerate. D-Ribulose 1,5-bisphosphate + Oxygen <=> 3-Phospho-D-glycerate + 2-Phosphoglycolate (R03140, EC 4.1.1.39). Catalysed by ribulose-bisphosphate carboxylase large chain: EJO69_12225.
  2-Phosphoglycolate => Glycolate. 2-Phosphoglycolate + H2O <=> Glycolate + Orthophosphate (R01334, EC 3.1.3.18). Catalysed by phosphoglycolate phosphatase: EJO69_00760, EJO69_04410.
  Glycine => L-Serine. 5,10-Methylenetetrahydrofolate + Glycine + H2O <=> Tetrahydrofolate + L-Serine (R00945, EC 2.1.2.1). Catalysed by glycine hydroxymethyltransferase: EJO69_04605.
  Glycine => Ammonia. Glycine + Tetrahydrofolate + NAD+ <=> 5,10-Methylenetetrahydrofolate + Ammonia + CO2 + NADH + H+ (R01221, EC 1.4.1.27). Catalysed by glycine cleavage system P protein (glycine dehydrogenase): gcvP (EJO69_01320); dihydrolipoyl dehydrogenase: lpdA (EJO69_01135); glycine cleavage system T protein (aminomethyltransferase): gcvT (EJO69_01310); glycine cleavage system H protein: EJO69_01315.
  2-Oxoglutarate + Glyoxylate => 2-Hydroxy-3-oxoadipate. 2-Hydroxy-3-oxoadipate + CO2 <=> 2-Oxoglutarate + Glyoxylate (R00474, EC 2.2.1.5). Catalysed by multifunctional 2-oxoglutarate metabolism enzyme: EJO69_06090.
  L-Glutamate => L-Glutamine. ATP + L-Glutamate + Ammonia <=> ADP + Orthophosphate + L-Glutamine (R00253, EC 6.3.1.2). Catalysed by glutamine synthetase: glnA (EJO69_01090), glnA (EJO69_01110).
  D-Glycerate => 2-Phospho-D-glycerate. D-Glycerate + ATP <=> 2-Phospho-D-glycerate + ADP (R08572, EC 2.7.1.165). Catalysed by glycerate 2-kinase: EJO69_00270, EJO69_01175.
  Acetate => Acetyl-CoA. ATP + Acetate + CoA <=> AMP + Diphosphate + Acetyl-CoA (R00235, EC 6.2.1.1). Catalysed by acetyl-CoA synthetase: acs (EJO69_01905).
  4-Hydroxy-2-oxoglutarate <=> Pyruvate + Glyoxylate (R00470, EC 4.1.3.42). Catalysed by 2-dehydro-3-deoxyphosphogluconate aldolase / (4S)-4-hydroxy-2-oxoglutarate aldolase: eda (EJO69_06810), EJO69_06820.
  N-Formylderivatives => Formate. 10-Formyltetrahydrofolate + H2O <=> Formate + Tetrahydrofolate (R00944, EC 3.5.1.10). Catalysed by formyltetrahydrofolate deformylase: purU (EJO69_04610).

[Compounds on the reference map, across all species]
Oxygen; CO2; Ammonia; Pyruvate; Acetyl-CoA; L-Glutamate; 2-Oxoglutarate; Hydrogen peroxide; Acetate; Oxaloacetate; Glycine; Succinate; Glyoxylate; Formate; L-Glutamine; L-Serine; Succinyl-CoA; Propanoyl-CoA; Glycerone phosphate; Butanoyl-CoA; (S)-Malate; Citrate; Glycolate; Hydroxypyruvate; 3-Phospho-D-glycerate; Oxalate; D-Glycerate; Glycolaldehyde; Isocitrate; Oxalyl-CoA; Acetoacetyl-CoA; cis-Aconitate; meso-Tartaric acid; 2-Phospho-D-glycerate; (S)-Methylmalonyl-CoA; Formyl-CoA; Crotonoyl-CoA; Pentanoyl-CoA; (R,R)-Tartaric acid; Dihydroxyfumarate; 2-Phosphoglycolate; 4-Hydroxy-2-oxoglutarate; 2-Hydroxy-3-oxopropanoate; D-Ribulose 1,5-bisphosphate; (R)-Methylmalonyl-CoA; Ethylene glycol; Mesaconate; 3-Ethylmalate; 3-Oxalomalate; 3-Propylmalate; Formyl phosphate; 2-Hydroxy-3-oxoadipate; 2-Hydroxy-3-oxosuccinate; trans-2,3-Epoxysuccinate; (R)-3-Hydroxybutanoyl-CoA; L-threo-3-Methylaspartate; L-Malyl-CoA; L-erythro-3-Methylmalyl-CoA; 2-Methylfumaryl-CoA; N-Formylderivatives; (2S)-Ethylmalonyl-CoA; (2S)-Methylsuccinyl-CoA; (2R)-Ethylmalonyl-CoA; D-Ribulose 1-phosphate

[Modules complete in this genome]
  Glycine cleavage system (M00621)

[Related pathways]
  Glycolysis / Gluconeogenesis; Citrate cycle (TCA cycle); Pentose phosphate pathway; Ascorbate and aldarate metabolism; Fatty acid degradation; Purine metabolism; Alanine, aspartate and glutamate metabolism; Glycine, serine and threonine metabolism; Pyruvate metabolism; Carbon fixation by Calvin cycle; Vitamin B6 metabolism; Nitrogen metabolism
